Organism: Streptomyces sedi. Proteins placed by automatic annotation (unreviewed entries).

Sub-pathway: FMN from riboflavin (ATP route)
Step 1 of 1: riboflavin kinase (EC 2.7.1.26); FAD synthase (EC 2.7.7.2). Genes: FH715_21140 (A0A5C4UUM7)
  riboflavin + ATP = FMN + ADP + H(+) [RHEA:14357]
  FMN + ATP + H(+) = FAD + diphosphate [RHEA:17237]

Pathway: FMN biosynthesis (cofactor biosynthesis) in Streptomyces sedi.
